Transport in Weissella bombi R 53094
Subsystem of EMBL GEMs Weissella bombi R 53094, a genome-scale metabolic model of Weissella bombi R 53094. It holds 83 reactions and 71 genes.
The model file names no subsystems; reactions are grouped by the subsystem or pathway that their identifiers have in BiGG, VMH, KEGG or MetaCyc, so a group may be only a fragment of its pathway.

1. 2  hydroxymethyl phenol transport inout via proton symport
   H+ [extracellular space] + 2 Hydroxymethyl phenol [extracellular space] ⇌ H+ [cytosol] + 2 Hydroxymethyl phenol [cytosol]

2. 2 Phosphoglycolate transport inout via proton symport
   H+ [extracellular space] + 2-Phosphoglycolate [extracellular space] ⇌ 2-Phosphoglycolate [cytosol] + H+ [cytosol]

3. L arabinitol transport via passive diffusion
   L Arabinitol [extracellular space] ⇌ L Arabinitol [cytosol]

4. 4 aminobenzoate extracellular to cytosol
   4-Aminobenzoate [extracellular space] ⇌ 4-Aminobenzoate [cytosol]

5. N acetyl D mannosamine proton symport
   N-Acetyl-D-mannosamine [extracellular space] + H+ [extracellular space] → N-Acetyl-D-mannosamine [cytosol] + H+ [cytosol]

6. Arbutin transport via PEPPyr PTS
   Phosphoenolpyruvate [cytosol] + Arbutin [extracellular space] → Arbutin 6-phosphate [cytosol] + Pyruvate [cytosol]
   Genes: WP_042493719.1 and WP_092461130.1 and WP_092462728.1

7. L asparagine reversible transport via proton symport
   L-Asparagine [extracellular space] + H+ [extracellular space] ⇌ L-Asparagine [cytosol] + H+ [cytosol]

8. R R  butanediol transport
   R R 2 3 Butanediol [cytosol] ⇌ R R 2 3 Butanediol [extracellular space]

9. Calcium efflux  via ABC system, EC 3.6.3, 3.6.3.8
   ATP [cytosol] + Calcium [cytosol] + H2O [cytosol] → ADP [cytosol] + H+ [cytosol] + Phosphate [cytosol] + Calcium [extracellular space]
   Genes: WP_092463282.1

10. Choline transport via ABC system
   ATP [cytosol] + H2O [cytosol] + Choline [extracellular space] → ADP [cytosol] + Choline [cytosol] + H+ [cytosol] + Phosphate [cytosol]
   Genes: WP_092462419.1 and WP_092462421.1

11. Cobalt transport via ABC system
   ATP [cytosol] + H2O [cytosol] + Co2+ [extracellular space] → ADP [cytosol] + Co2+ [cytosol] + H+ [cytosol] + Phosphate [cytosol]
   Genes: (WP_092461614.1 and WP_092461616.1) or (WP_092462181.1 and WP_092462183.1 and WP_092462250.1)

12. L-carnitine transport via ABC system
   ATP [cytosol] + H2O [cytosol] + L-Carnitine [extracellular space] → ADP [cytosol] + L-Carnitine [cytosol] + H+ [cytosol] + Phosphate [cytosol]
   Genes: WP_092462419.1 and WP_092462421.1

13. Cytosine transport in via proton symport
   Cytosine [extracellular space] + H+ [extracellular space] → Cytosine [cytosol] + H+ [cytosol]
   Genes: WP_092462789.1

14. Diacetyl transport out via proton antiport
   H+ [extracellular space] + Diacetyl [cytosol] → H+ [cytosol] + Diacetyl [extracellular space]

15. D-alanine transport via proton symport
   D-Alanine [extracellular space] + H+ [extracellular space] ⇌ D-Alanine [cytosol] + H+ [cytosol]
   Genes: WP_092461503.1 or WP_092461700.1

16. Dodecanoate transport via proton symport
   Dodecanoate (n-C12:0) [periplasm] + H+ [periplasm] → Dodecanoate (n-C12:0) [cytosol] + H+ [cytosol]

17. Dextrin transport in via proton symport
   H+ [extracellular space] + Dextrin [extracellular space] → H+ [cytosol] + Dextrin [cytosol]

18. Dipeptide transport via ABC system  cgly
   ATP [cytosol] + H2O [cytosol] + Cys-Gly [extracellular space] → ADP [cytosol] + Cys-Gly [cytosol] + H+ [cytosol] + Phosphate [cytosol]
   Genes: WP_092463465.1 and WP_092463467.1 and WP_092463469.1 and WP_092463525.1

19. D-serine transport via proton symport
   H+ [extracellular space] + D-Serine [extracellular space] ⇌ H+ [cytosol] + D-Serine [cytosol]
   Genes: WP_092461503.1 or WP_092461700.1

20. Iron (II) transport via ABC system
   ATP [cytosol] + H2O [cytosol] + Fe2+ [extracellular space] → ADP [cytosol] + Fe2+ [cytosol] + H+ [cytosol] + Phosphate [cytosol]
   Genes: WP_092461738.1

21. Ferric iron uptake, plasma membrane
   Fe3+ [extracellular space] → Fe3+ [cytosol]

22. Iron  III  dicitrate transport via ABC system
   ATP [cytosol] + H2O [cytosol] + 2 Citrate [extracellular space] + Fe3+ [extracellular space] → ADP [cytosol] + 2 Citrate [cytosol] + Fe3+ [cytosol] + H+ [cytosol] + Phosphate [cytosol]

23. D-galacturonate transport via proton symport, reversible
   D-Galacturonate [extracellular space] + H+ [extracellular space] ⇌ D-Galacturonate [cytosol] + H+ [cytosol]
   Genes: WP_092463199.1

24. D gluconate transport via proton symport
   H+ [extracellular space] + D Gluconate [extracellular space] → H+ [cytosol] + D Gluconate [cytosol]
   Genes: WP_092463318.1

25. D-gluconate transport via proton symport, reversible
   D-Gluconate [extracellular space] + H+ [extracellular space] ⇌ D-Gluconate [cytosol] + H+ [cytosol]
   Genes: WP_092461439.1 or WP_092463318.1

26. D-glucuronate transport via proton symport, reversible
   D-Glucuronate [extracellular space] + H+ [extracellular space] ⇌ D-Glucuronate [cytosol] + H+ [cytosol]
   Genes: WP_092463199.1

27. L-glutamine transport via ABC system, EC 3.6.3.21
   ATP [cytosol] + H2O [cytosol] + L-Glutamine [extracellular space] → ADP [cytosol] + L-Glutamine [cytosol] + H+ [cytosol] + Phosphate [cytosol]
   Genes: (WP_092461627.1 and WP_092461629.1 and WP_092461631.1) or (WP_092462712.1 and WP_092463471.1 and WP_092463473.1 and WP_092463527.1)

28. L-glutamate transport via ABC system, EC 3.6.3.21
   ATP [cytosol] + H2O [cytosol] + L-Glutamate [extracellular space] → ADP [cytosol] + L-Glutamate [cytosol] + H+ [cytosol] + Phosphate [cytosol]
   Genes: WP_092462712.1 and WP_092463390.1

29. L glutamate transport via proton symport  reversible
   L-Glutamate [extracellular space] + H+ [extracellular space] ⇌ L-Glutamate [cytosol] + H+ [cytosol]
   Genes: WP_092461836.1

30. Na+/glutamate symport
   L-Glutamate [extracellular space] + Sodium [extracellular space] → L-Glutamate [cytosol] + Sodium [cytosol]
   Genes: WP_092461836.1

31. Glycerol 3 phosphate transport in via proton symport
   Glycerol 3-phosphate [extracellular space] + H+ [extracellular space] → Glycerol 3-phosphate [cytosol] + H+ [cytosol]
   Genes: WP_092461570.1

32. Glycine betaine transport via ABC system
   ATP [cytosol] + H2O [cytosol] + Glycine betaine [extracellular space] → ADP [cytosol] + Glycine betaine [cytosol] + H+ [cytosol] + Phosphate [cytosol]
   Genes: (WP_092461093.1 and WP_092461094.1) or (WP_092462419.1 and WP_092462421.1)

33. Glycine betaine transport via proton symport, reversible
   Glycine betaine [extracellular space] + H+ [extracellular space] ⇌ Glycine betaine [cytosol] + H+ [cytosol]

34. Glycerol-3-phosphate : phosphate antiporter
   Phosphate [cytosol] + Glycerol 3-phosphate [extracellular space] → Glycerol 3-phosphate [cytosol] + Phosphate [extracellular space]
   Genes: WP_092461570.1

35. Hexadecanoate transport via proton symport
   H+ [periplasm] + Hexadecanoate (n-C16:0) [periplasm] → H+ [cytosol] + Hexadecanoate (n-C16:0) [cytosol]

36. L-histidine transport via ABC system, EC 3.6.3.21
   ATP [cytosol] + H2O [cytosol] + L-Histidine [extracellular space] → ADP [cytosol] + H+ [cytosol] + L-Histidine [cytosol] + Phosphate [cytosol]

37. Ydroxyphenylacetate transport in via proton symporter
   H+ [extracellular space] + 4-Hydroxyphenylacetate [extracellular space] ⇌ H+ [cytosol] + 4-Hydroxyphenylacetate [cytosol]

38. Hydroquinone transport inout via proton symport
   H+ [extracellular space] + Hydroquinone [extracellular space] ⇌ H+ [cytosol] + Hydroquinone [cytosol]

39. Indoleacetaldehyde transport  extracellular
   Indole 3 acetaldehyde [cytosol] ⇌ Indole 3 acetaldehyde [extracellular space]

40. L isoleucine reversible transport via proton symport
   H+ [extracellular space] + L-Isoleucine [extracellular space] ⇌ H+ [cytosol] + L-Isoleucine [cytosol]

41. Inositol transport in via proton symport
   H+ [extracellular space] + Myo-Inositol [extracellular space] ⇌ H+ [cytosol] + Myo-Inositol [cytosol]
   Genes: WP_092462918.1

42. Lactose transport via ABC system (import)
   ATP [cytosol] + H2O [cytosol] + Lactose [extracellular space] → ADP [cytosol] + H+ [cytosol] + Lactose [cytosol] + Phosphate [cytosol]

43. L-leucine transport via ABC system
   ATP [cytosol] + H2O [cytosol] + L-Leucine [extracellular space] → ADP [cytosol] + H+ [cytosol] + L-Leucine [cytosol] + Phosphate [cytosol]

44. MAN1P transport inout via proton symport
   H+ [extracellular space] + D-Mannose 1-phosphate [extracellular space] ⇌ H+ [cytosol] + D-Mannose 1-phosphate [cytosol]

45. L-methionine transport via ABC system
   ATP [cytosol] + H2O [cytosol] + L-Methionine [extracellular space] → ADP [cytosol] + H+ [cytosol] + L-Methionine [cytosol] + Phosphate [cytosol]
   Genes: (WP_092461482.1 and WP_092461483.1 and WP_092461484.1) or (WP_092461483.1 and WP_092462244.1 and WP_092463008.1)

46. L methionine S oxide transport via ABC system
   ATP [cytosol] + H2O [cytosol] + L Methionine S oxide [extracellular space] → ADP [cytosol] + H+ [cytosol] + Phosphate [cytosol] + L Methionine S oxide [cytosol]
   Genes: WP_092461482.1 and WP_092461483.1 and WP_092461484.1

47. L methionine R oxide transport via ABC system
   ATP [cytosol] + H2O [cytosol] + L methionine R oxide [extracellular space] → ADP [cytosol] + H+ [cytosol] + Phosphate [cytosol] + L methionine R oxide [cytosol]
   Genes: WP_092461482.1 and WP_092461483.1 and WP_092461484.1

48. Magnesium transport via ABC system, EC 3.6.3.2
   ATP [cytosol] + H2O [cytosol] + Magnesium [extracellular space] → ADP [cytosol] + H+ [cytosol] + Magnesium [cytosol] + Phosphate [cytosol]
   Genes: WP_092463211.1

49. Magnesium transport in/out via permease (no H+)
   Magnesium [extracellular space] → Magnesium [cytosol]
   Genes: WP_092461068.1

50. Manganese transport via ABC system, EC 3.6.3.35
   ATP [cytosol] + H2O [cytosol] + Mn2+ [extracellular space] → ADP [cytosol] + H+ [cytosol] + Mn2+ [cytosol] + Phosphate [cytosol]
   Genes: WP_092463427.1 and WP_092463437.1

51. Manganese transport in via proton symport
   H+ [extracellular space] + Mn2+ [extracellular space] → H+ [cytosol] + Mn2+ [cytosol]
   Genes: WP_092462279.1 or WP_092463345.1

52. Sodium proton antiporter (H:NA is 2)
   Sodium [cytosol] + 2 H+ [extracellular space] → 2 H+ [cytosol] + Sodium [extracellular space]
   Genes: WP_092463026.1

53. Nickel transport via ABC system, EC 3.6.3.24
   ATP [cytosol] + H2O [cytosol] + Nickel [extracellular space] → ADP [cytosol] + H+ [cytosol] + Nickel [cytosol] + Phosphate [cytosol]
   Genes: WP_092463642.1

54. Nitrate transport in via proton symport
   H+ [extracellular space] + Nitrate [extracellular space] → H+ [cytosol] + Nitrate [cytosol]

55. Octadecanoate transport via proton symport
   H+ [periplasm] + Octadecanoate (n-C18:0) [periplasm] → H+ [cytosol] + Octadecanoate (n-C18:0) [cytosol]

56. Octadecenoate transport via proton symport
   H+ [periplasm] + Octadecenoate (n-C18:1) [periplasm] → H+ [cytosol] + Octadecenoate (n-C18:1) [cytosol]

57. Pdima translocase
   Phthiocerol dimycocerosate A (Mtb) [cytosol] → Phthiocerol dimycocerosate A (Mtb) [extracellular space]

58. L phenylalanine reversible transport via proton symport
   H+ [extracellular space] + L-Phenylalanine [extracellular space] ⇌ H+ [cytosol] + L-Phenylalanine [cytosol]

59. Phosphate transport via ABC system, EC 3.6.3.27
   ATP [cytosol] + H2O [cytosol] + Phosphate [extracellular space] → ADP [cytosol] + H+ [cytosol] + 2 Phosphate [cytosol]
   Genes: WP_092462569.1 or (WP_092462561.1 and WP_092462563.1 and WP_092462565.1 and WP_092462567.1 and WP_092462569.1)

60. L-proline transport via ABC system
   ATP [cytosol] + H2O [cytosol] + L-Proline [extracellular space] → ADP [cytosol] + H+ [cytosol] + Phosphate [cytosol] + L-Proline [cytosol]
   Genes: (WP_092461093.1 and WP_092461094.1) or (WP_092462419.1 and WP_092462421.1)

61. Riboflavin transport in via proton symport
   H+ [extracellular space] + Riboflavin [extracellular space] → H+ [cytosol] + Riboflavin [cytosol]
   Genes: WP_092461326.1

62. Salicin transport via PEP:Pyr PTS
   Phosphoenolpyruvate [cytosol] + Salicin [extracellular space] → Pyruvate [cytosol] + Salicin 6-phosphate [cytosol]
   Genes: WP_042493719.1 and WP_092461130.1 and WP_092462728.1

63. L serine reversible transport via proton symport
   H+ [extracellular space] + L-Serine [extracellular space] ⇌ H+ [cytosol] + L-Serine [cytosol]
   Genes: WP_092461503.1 or WP_092461700.1

64. Spermidine transport via ABC system, EC 3.6.3.31
   ATP [cytosol] + H2O [cytosol] + Spermidine [extracellular space] → ADP [cytosol] + H+ [cytosol] + Phosphate [cytosol] + Spermidine [cytosol]
   Genes: WP_092462753.1 and WP_092462754.1 and WP_092462756.1 and WP_092462757.1

65. Sucrose transport via PEP:Pyr PTS
   Phosphoenolpyruvate [cytosol] + Sucrose [extracellular space] → Pyruvate [cytosol] + Sucrose 6-phosphate [cytosol]
   Genes: WP_092461125.1 or (WP_042493719.1 and WP_092462728.1 and WP_092463630.1)

66. Thiamine transport via ABC system
   ATP [cytosol] + H2O [cytosol] + Thiamin [extracellular space] → ADP [cytosol] + H+ [cytosol] + Phosphate [cytosol] + Thiamin [cytosol]

67. Thymine transport inout via proton symport
   H+ [extracellular space] + Thymine [extracellular space] ⇌ H+ [cytosol] + Thymine [cytosol]

68. L threonine reversible transport via proton symport
   H+ [extracellular space] + L-Threonine [extracellular space] ⇌ H+ [cytosol] + L-Threonine [cytosol]
   Genes: WP_092463012.1

69. Tetradecanoate transport via proton symport
   H+ [periplasm] + Tetradecanoate (n-C14:0) [periplasm] → H+ [cytosol] + Tetradecanoate (n-C14:0) [cytosol]

70. L tyrosine reversible transport via proton symport
   H+ [extracellular space] + L-Tyrosine [extracellular space] ⇌ H+ [cytosol] + L-Tyrosine [cytosol]

71. Uracil transport in via proton symport
   H+ [extracellular space] + Uracil [extracellular space] → H+ [cytosol] + Uracil [cytosol]
   Genes: WP_092462873.1

72. Urate permease
   H+ [extracellular space] + Urate [extracellular space] ⇌ H+ [cytosol] + Urate [cytosol]
   Genes: WP_092463801.1

73. L-valine transport via ABC system
   ATP [cytosol] + H2O [cytosol] + L-Valine [extracellular space] → ADP [cytosol] + H+ [cytosol] + Phosphate [cytosol] + L-Valine [cytosol]

74. Xanthine transport in via proton symport
   H+ [extracellular space] + Xanthine [extracellular space] → H+ [cytosol] + Xanthine [cytosol]
   Genes: WP_092461512.1 or WP_092461568.1 or WP_092463801.1

75. D-xylose transport in via proton symport
   H+ [extracellular space] + D-Xylose [extracellular space] → H+ [cytosol] + D-Xylose [cytosol]
   Genes: WP_092463407.1

76. Copper transport via ABC system, EC 3.6.3.4
   ATP [cytosol] + H2O [cytosol] + Cu2+ [extracellular space] → ADP [cytosol] + Cu2+ [cytosol] + H+ [cytosol] + Phosphate [cytosol]

77. Copper export via ATPase, EC 3.6.3.4
   ATP [cytosol] + Cu2+ [cytosol] + H2O [cytosol] → ADP [cytosol] + H+ [cytosol] + Phosphate [cytosol] + Cu2+ [extracellular space]
   Genes: WP_092462836.1 or WP_092463363.1

78. Formate transport in via proton symport
   Formate [extracellular space] + H+ [extracellular space] → Formate [cytosol] + H+ [cytosol]
   Genes: WP_092461142.1

79. Formate transport out via proton antiport
   Formate [cytosol] + H+ [extracellular space] → H+ [cytosol] + Formate [extracellular space]
   Genes: WP_092461142.1

80. Nitrite transport in via proton symport, reversible
   H+ [extracellular space] + Nitrite [extracellular space] ⇌ H+ [cytosol] + Nitrite [cytosol]
   Genes: WP_092461142.1 or WP_092461514.1

81. Nitrite transport out via proton antiport
   Nitrite [cytosol] + H+ [extracellular space] → H+ [cytosol] + Nitrite [extracellular space]
   Genes: WP_092461514.1

82. Zinc transport out via antiport
   Zinc [cytosol] + H+ [extracellular space] + Potassium [extracellular space] → H+ [cytosol] + Potassium [cytosol] + Zinc [extracellular space]
   Genes: WP_092463276.1

83. Zinc transport via ABC system, EC 3.6.3.5
   ATP [cytosol] + H2O [cytosol] + Zinc [extracellular space] → ADP [cytosol] + H+ [cytosol] + Phosphate [cytosol] + Zinc [cytosol]
   Genes: WP_092463427.1 and WP_092463437.1

Genes: WP_042493719.1, WP_092461130.1, WP_092462728.1, WP_092463282.1, WP_092462419.1, WP_092462421.1, WP_092461614.1, WP_092461616.1, WP_092462181.1, WP_092462183.1, WP_092462250.1, WP_092462789.1, WP_092462836.1, WP_092463363.1, WP_092461503.1, WP_092461700.1, WP_092463465.1, WP_092463467.1, WP_092463469.1, WP_092463525.1, WP_092461738.1, WP_092461142.1, WP_092463199.1, WP_092463318.1, WP_092461439.1, WP_092461627.1, WP_092461629.1, WP_092461631.1, WP_092462712.1, WP_092463471.1, WP_092463473.1, WP_092463527.1, WP_092463390.1, WP_092461836.1, WP_092461570.1, WP_092461093.1, WP_092461094.1, WP_092462918.1, WP_092461482.1, WP_092461483.1, WP_092461484.1, WP_092462244.1, WP_092463008.1, WP_092463211.1, WP_092461068.1, WP_092463427.1, WP_092463437.1, WP_092462279.1, WP_092463345.1, WP_092463026.1, WP_092463642.1, WP_092461514.1, WP_092462569.1, WP_092462561.1, WP_092462563.1, WP_092462565.1, WP_092462567.1, WP_092461326.1, WP_092462753.1, WP_092462754.1, WP_092462756.1, WP_092462757.1, WP_092461125.1, WP_092463630.1, WP_092463012.1, WP_092462873.1, WP_092463801.1, WP_092461512.1, WP_092461568.1, WP_092463407.1, WP_092463276.1